Pathway: Nucleocytoplasmic transport - Carassius auratus (goldfish)
KEGG pathway caua03013
Organism: Carassius auratus (goldfish) (Eukaryotes > Animals > Fishes > Cypriniformes)
Projected from a reference pathway through KEGG orthologs, so not all of it need apply to this organism.
Class: Genetic Information Processing > Translation

The exchange of molecules between the nucleus and cytoplasm is mediated through nuclear pore complexes (NPCs) embedded in the nuclear envelope. The NPC is composed of highly conserved, distinct structural modules: the inner pore ring, the cytoplasmic and nuclear rings as well as the cytoplasmic filaments and the nuclear basket. Nuclear transport receptors (e.g. importins and exportins) mediate translocation of cargos through the NPC. Cargo proteins harbouring a nuclear export signal (NES) bind to exportins and Ran-GTP to form an export complex in the nucleoplasm. Nuclear export of bulk mRNA is provided by the non-karyopherin transport proteins TAP-p15 in a Ran-GTP-independent manner. Several EJC factors are known to function in mRNA export.

## Genes
* aaas (113109147): aladin [K14320]
* 113062451: nucleoporin-like protein 2 [K14321]
* 113062501: nucleoporin-like protein 2 [K14321]
* gle1 (113106961): nucleoporin GLE1 [K18723]
* 113041601: ATP-dependent RNA helicase DDX19A-like [K18655; EC 5.6.2.7]
* 113055105: ATP-dependent RNA helicase DDX19A-like [K18655; EC 5.6.2.7]
* 113069403: ATP-dependent RNA helicase DDX19A [K18655; EC 5.6.2.7]
* ddx19a (113065692): ATP-dependent RNA helicase DDX19A-like [K18655; EC 5.6.2.7]
* rae1 (113050713): mRNA export factor isoform X1 [K14298]
* nup98 (113038383): nuclear pore complex protein Nup98-Nup96-like isoform X1 [K14297]
* 113068070: nuclear pore complex protein Nup214-like isoform X1 [K14317]
* 113086616: nuclear pore complex protein Nup214-like isoform X1 [K14317]
* nup88 (113049773): nuclear pore complex protein Nup88 [K14318]
* ranbp2 (113109137): RANBP2-like and GRIP domain-containing protein 5/6 isoform X1 [K12172; EC 2.3.2.-]
* 113109138: E3 SUMO-protein ligase RanBP2-like isoform X1 [K12172; EC 2.3.2.-]
* 113067386: ran GTPase-activating protein 1-like [K14319]
* 113067767: ran GTPase-activating protein 1-like [K14319]
* 113056051: ran GTPase-activating protein 1-like [K14319]
* rangap1b (113111717): ran GTPase-activating protein 1-like isoform X1 [K14319]
* 113047660: SUMO-conjugating enzyme UBC9-like [K10577]
* 113092781: SUMO-conjugating enzyme UBC9-B-like [K10577]
* 113042099: SUMO-conjugating enzyme UBC9-B-like [K10577]
* ube2ia (113049723): SUMO-conjugating enzyme UBC9-B-like [K10577]
* 113071512: SUMO-conjugating enzyme UBC9-B [K10577]
* 113046812: SUMO-conjugating enzyme UBC9-like [K10577]
* sumo1 (113092351): small ubiquitin-related modifier 1 [K12160]
* sumo3a (113092815): small ubiquitin-related modifier 3-like [K12160]
* 113067476: small ubiquitin-related modifier 2 [K12160]
* 113067867: small ubiquitin-related modifier 2 [K12160]
* 113055712: small ubiquitin-related modifier 2 [K12160]
* sumo2b (113055721): small ubiquitin-related modifier 2 [K12160]
* sumo3b (113108846): small ubiquitin-related modifier 3-like [K12160]
* 113050681: small ubiquitin-related modifier 3-like [K12160]
* 113050826: small ubiquitin-related modifier 3-like [K12160]
* 113050865: small ubiquitin-related modifier 1 [K12160]
* sumo2a (113097980): small ubiquitin-related modifier 3-like [K12160]
* 113053602: small ubiquitin-related modifier 3-like isoform X1 [K12160]
* nup160 (113067168): nuclear pore complex protein Nup160 isoform X1 [K14303]
* 113054909: nuclear pore complex protein Nup85-like isoform X1 [K14304]
* 113054920: nuclear pore complex protein Nup85-like isoform X1 [K14304]
* 113067376: nuclear pore complex protein Nup85-like isoform X1 [K14304]
* 113067856: nuclear pore complex protein Nup85 isoform X1 [K14304]
* 113070588: protein SEC13 homolog [K14004]
* sec13 (113065095): protein SEC13 homolog [K14004]
* nup107 (113061881): nuclear pore complex protein Nup107 [K14301]
* nup133 (113059079): nuclear pore complex protein Nup133 [K14300]
* 113116203: nucleoporin SEH1-like [K14299]
* 113060114: nucleoporin SEH1-like [K14299]
* seh1l (113119179): nucleoporin SEH1 isoform X1 [K14299]
* nup43 (113073102): nucleoporin Nup43 [K14305]
* nup37 (113062831): LOW QUALITY PROTEIN: nucleoporin Nup37 [K14302]
* 113060702: LOW QUALITY PROTEIN: protein ELYS-like [K25129]
* 113117642: LOW QUALITY PROTEIN: protein ELYS-like [K25129]
* 113073886: protein ELYS-like [K25129]
* nup62l (113113385): nuclear pore glycoprotein p62-like isoform X1 [K14306]
* 113066194: nucleoporin p58/p45-like isoform X1 [K14307]
* 113042483: nucleoporin p58/p45-like isoform X1 [K14307]
* 113073265: nucleoporin p58/p45-like isoform X1 [K14307]
* nup54 (113083599): nuclear pore complex protein Nup54-like isoform X1 [K14308]
* 113088018: nuclear pore complex protein Nup54-like [K14308]
* nup205 (113118220): nuclear pore complex protein Nup205 [K14310]
* nup188 (113064430): nucleoporin NUP188 homolog [K14311]
* nup155 (113107692): nuclear pore complex protein Nup155 [K14312]
* 113061484: nuclear pore complex protein Nup93-like [K14309]
* nup93 (113118328): nuclear pore complex protein Nup93 [K14309]
* 113053596: nucleoporin NUP35 [K14313]
* 113074455: nucleoporin NUP35-like [K14313]
* ndc1 (113045942): nucleoporin NDC1 isoform X1 [K14315]
* 113117407: nucleoporin NDC1-like isoform X1 [K14315]
* nup210 (113068637): nuclear pore membrane glycoprotein 210 [K14314]
* 113116745: nuclear pore membrane glycoprotein 210-like isoform X1 [K14314]
* pom121 (113054462): nuclear envelope pore membrane protein POM 121-like [K14316]
* 113110048: nuclear envelope pore membrane protein POM 121-like isoform X1 [K14316]
* 113114050: transmembrane protein 33-like [K20724]
* tmem33 (113091100): transmembrane protein 33-like [K20724]
* tprb (113120752): nucleoprotein TPR-like [K09291]
* 113062668: nucleoprotein TPR-like [K09291]
* 113062966: nucleoprotein TPR-like isoform X1 [K09291]
* 113115881: nucleoprotein TPR-like isoform X1 [K09291]
* 113045802: nucleoprotein TPR-like [K09291]
* 113048074: nuclear pore complex protein Nup50-like [K14295]
* nup50 (113057109): nuclear pore complex protein Nup50-like [K14295]
* nup153 (113119268): nuclear pore complex protein Nup153-like isoform X1 [K14296]
* 113093806: LOW QUALITY PROTEIN: nuclear pore complex protein Nup153-like [K14296]
* 113092903: sentrin-specific protease 2-like isoform X1 [K03345; EC 3.4.22.68]
* 113050821: sentrin-specific protease 2-like isoform X1 [K03345; EC 3.4.22.68]
* 113066284: importin subunit alpha-5-like isoform X1 [K23940]
* kpna1 (113041894): importin subunit alpha-5 isoform X1 [K23940]
* kpna2 (113047802): importin subunit alpha-1-like [K15043]
* kpna7 (113109862): importin subunit alpha-5-like [K15043]
* 113046807: importin subunit alpha-1-like [K15043]
* 113066216: importin subunit alpha-4-like isoform X1 [K23583]
* 113115423: importin subunit alpha-3-like [K23583]
* 113098203: importin subunit alpha-4 [K23583]
* 113058226: importin subunit alpha-3 [K23583]
* 113074088: importin subunit alpha-4 [K23583]
* 113119556: importin subunit alpha-7 [K15042]
* 113079852: importin subunit alpha-6 [K15042]
* 113116039: importin subunit alpha-6-like isoform X1 [K15042]
* 113099641: importin subunit alpha-6 [K15042]
* kpna6 (113091459): importin subunit alpha-7-like [K15042]
* kpnb1 (113119133): importin subunit beta-1 [K14293]
* 113068429: importin subunit beta-1-like [K14293]
* 113076089: transportin-1-like isoform X1 [K18752]
* 113094017: transportin-1 isoform X1 [K18752]
* tnpo1 (113049536): transportin-1 isoform X1 [K18752]
* 113076700: transportin-2 isoform X1 [K18727]
* 113097616: transportin-2-like isoform X1 [K18727]
* tnpo2b (113057859): transportin-2-like [K18727]
* 113052027: transportin-2-like [K18727]
* 113046665: transportin-2-like isoform X1 [K18727]
* 113060416: transportin-3-like [K15436]
* 113047996: transportin-3 isoform X1 [K15436]
* 113048007: transportin-3 [K15436]
* 113071157: transportin-3-like [K15436]
* ipo4 (113042332): importin-4 [K20221]
* 113044595: importin-5 [K20222]
* 113100208: importin-5-like [K20222]
* ipo7 (113106489): importin-7 isoform X1 [K20223]
* 113051776: importin-7-like [K20223]
* ipo8 (113048296): importin-8 isoform X1 [K18755]
* ipo9 (113055187): importin-9 isoform X1 [K20224]
* 113111177: importin-9-like isoform X1 [K20224]
* ipo11 (113096371): importin-11 [K25201]
* 113093339: importin-13-like [K25202]
* ipo13b (113120627): importin-13-like [K25202]
* 113037898: importin-13-like [K25202]
* ipo13a (113046043): importin-13-like isoform X1 [K25202]
* 113066644: snurportin-1-like isoform X1 [K13151]
* 113043155: snurportin-1-like isoform X1 [K13151]
* 113043196: snurportin-1-like isoform X1 [K13151]
* 113079168: snurportin-1-like [K13151]
* 113076712: exportin-1-like [K14290]
* 113093179: exportin-1-like [K14290]
* 113097614: exportin-1-like [K14290]
* xpo1b (113117396): exportin-1 [K14290]
* 113059941: exportin-1-like [K14290]
* 113055121: exportin-2 [K18423]
* 113069423: exportin-2-like [K18423]
* 113048464: exportin-T [K14288]
* 113085445: exportin-T-like [K14288]
* 113064893: exportin-T-like isoform X1 [K14288]
* 113108787: exportin-4-like isoform X1 [K25203]
* 113071897: LOW QUALITY PROTEIN: exportin-4-like [K25203]
* 113053389: exportin-4-like [K25203]
* xpo5 (113057458): exportin-5 isoform X1 [K14289]
* 113067634: exportin-6 [K25204]
* 113050570: exportin-6-like [K25204]
* xpo7 (113054252): exportin-7 isoform X1 [K18460]
* 113109791: exportin-7-like [K18460]
* 113113662: GTP-binding nuclear protein Ran [K07936]
* 113069566: GTP-binding nuclear protein Ran [K07936]
* 113041085: elongation factor 1-alpha 2-like [K03231]
* 113106385: elongation factor 1-alpha 1-like [K03231]
* 113112673: elongation factor 1-alpha 1-like [K03231]
* eef1a1l1 (113119291): elongation factor 1-alpha [K03231]
* eef1a1l2 (113119292): elongation factor 1-alpha-like [K03231]
* eef1a1l3 (113042367): elongation factor 1-alpha-like [K03231]
* 113062123: elongation factor 1-alpha-like [K03231]
* 113062124: elongation factor 1-alpha-like [K03231]
* eef1a1b (113044406): elongation factor 1-alpha 1-like [K03231]
* eef1a1a (113056940): elongation factor 1-alpha 1 [K03231]
* 113098299: elongation factor 1-alpha 2 [K03231]
* 113082137: elongation factor 1-alpha 2-like [K03231]
* phax (113109505): phosphorylated adapter RNA export protein [K14291]
* 113113847: nuclear cap-binding protein subunit 1-like [K12882]
* 113057649: nuclear cap-binding protein subunit 1 [K12882]
* ncbp2 (113039714): nuclear cap-binding protein subunit 2-like [K12883]
* 113065220: nuclear cap-binding protein subunit 2 [K12883]
* nmd3 (113115424): 60S ribosomal export protein NMD3 [K07562]
* rbm8a (113115730): RNA-binding protein 8A-like [K12876]
* 113059267: RNA-binding protein 8A [K12876]
* 113107225: protein mago nashi homolog [K12877]
* 113069935: protein mago nashi homolog [K12877]
* 113044404: protein CASC3-like [K14323]
* casc3 (113046708): protein CASC3 isoform X1 [K14323]
* 113048917: eukaryotic initiation factor 4A-I-like [K13025; EC 5.6.2.7]
* 113055575: eukaryotic initiation factor 4A-III-like [K13025; EC 5.6.2.7]
* 113084883: eukaryotic initiation factor 4A-III-like [K13025; EC 5.6.2.7]
* 113111261: eukaryotic initiation factor 4A-III [K13025; EC 5.6.2.7]
* 113111286: eukaryotic initiation factor 4A-III [K13025; EC 5.6.2.7]
* 113119896: apoptotic chromatin condensation inducer in the nucleus-like isoform X1 [K12875]
* 113044984: apoptotic chromatin condensation inducer in the nucleus-like [K12875]
* 113052127: apoptotic chromatin condensation inducer in the nucleus-like [K12875]
* acin1b (113105709): apoptotic chromatin condensation inducer in the nucleus-like isoform X1 [K12875]
* 113108562: histone deacetylase complex subunit SAP18 [K14324]
* 113108814: histone deacetylase complex subunit SAP18 [K14324]
* 113053398: histone deacetylase complex subunit SAP18-like [K14324]
* 113048922: RNA-binding protein with serine-rich domain 1 isoform X1 [K14325]
* 113067791: RNA-binding protein with serine-rich domain 1-like [K14325]
* 113067792: RNA-binding protein with serine-rich domain 1-like [K14325]
* 113060777: pinin-like [K13114]
* 113060961: pinin-like [K13114]
* 113080425: pinin-like [K13114]
* 113117620: pinin-like [K13114]
* 113052800: THO complex subunit 4-like [K12881]
* alyref (113046578): THO complex subunit 4-like isoform X1 [K12881]
* 113045250: regulator of nonsense transcripts 1-like isoform X1 [K14326; EC 5.6.2.5, 5.6.2.3]
* 113111371: regulator of nonsense transcripts 1 isoform X1 [K14326; EC 5.6.2.5, 5.6.2.3]
* 113111921: regulator of nonsense transcripts 1 isoform X1 [K14326; EC 5.6.2.5, 5.6.2.3]
* 113048454: regulator of nonsense transcripts 2-like isoform X1 [K14327]
* 113064934: regulator of nonsense transcripts 2-like isoform X1 [K14327]
* 113113930: regulator of nonsense transcripts 3B-like [K14328]
* 113108141: regulator of nonsense transcripts 3A-like isoform X1 [K14328]
* 113108477: regulator of nonsense transcripts 3A isoform X1 [K14328]
* 113057883: regulator of nonsense transcripts 3B-like [K14328]
* 113057893: regulator of nonsense transcripts 3B-like isoform X1 [K14328]
* 113053088: regulator of nonsense transcripts 3A-like isoform X1 [K14328]
* nxf1a (113113761): nuclear RNA export factor 1-like isoform X1 [K14284]
* 113038521: nuclear RNA export factor 1-like isoform X1 [K14284]
* 113064342: nuclear RNA export factor 1-like isoform X1 [K14284]
* 113064343: nuclear RNA export factor 1-like isoform X1 [K14284]
* nxt2 (113114188): NTF2-related export protein 2 [K14285]
* ddx39b (113090831): spliceosome RNA helicase DDX39B [K12812; EC 5.6.2.7]
* 113095737: serine/arginine repetitive matrix protein 1-like isoform X1 [K13171]
* 113117446: serine/arginine repetitive matrix protein 1-like isoform X1 [K13171]
* 113106910: partner of Y14 and mago B-like [K14294]
* 113052680: partner of Y14 and mago B-like isoform X1 [K14294]
* 113089466: partner of Y14 and mago B-like isoform X1 [K14294]
* 113046116: THO complex subunit 1-like [K12878]
* 113039930: THO complex subunit 1-like [K12878]
* 113113390: THO complex subunit 2-like isoform X1 [K12879]
* 113113393: THO complex subunit 2-like isoform X1 [K12879]
* 113066371: THO complex subunit 5 homolog [K13174]
* 113066567: THO complex subunit 5 homolog isoform X1 [K13174]
* 113042881: THO complex subunit 5 homolog isoform X1 [K13174]
* 113042910: THO complex subunit 5 homolog isoform X1 [K13174]
* thoc6 (113045588): THO complex subunit 6 homolog isoform X1 [K13175]
* 113092090: THO complex subunit 7 homolog [K13176]
* 113076102: THO complex subunit 7 homolog [K13176]
* thoc7 (113055257): THO complex subunit 7 homolog [K13176]
* thoc3 (113114275): THO complex subunit 3 [K12880]

## Related pathways
* mRNA surveillance pathway
